16bestgem Undaria pinnatifida: ppGpp biosynthesis
Organism: Undaria pinnatifida
5 reactions and 28 genes.

- ATP + GDP -> ADP + GTP in the cytosol. ATP:nucleoside-diphosphate phosphatransferase, encoded by (UNPIN0497CG0040 and UNPIN2367CG0020) or (UNPIN0006CG0570) or (UNPIN0188CG0270 and UNPIN0007CG0140) or (UNPIN0098CG0240) or (UNPIN1489CG0030 and UNPIN1254CG0010 and UNPIN0032CG0280 and UNPIN0025CG0280 and UNPIN0675CG0070) or (UNPIN0043CG0060) or (UNPIN0001CG0490) or (UNPIN1254CG0010) or (UNPIN0188CG0270) or (UNPIN0675CG0070) or (UNPIN1599CG0050) or (UNPIN0025CG0280) or (UNPIN0007CG0140) or (UNPIN0029CG0330) or (UNPIN0006CG0570 and UNPIN0497CG0040 and UNPIN2367CG0020) or (UNPIN1489CG0030) or (UNPIN0675CG0070 and UNPIN1254CG0010) or (UNPIN0002CG0710) or (UNPIN0848CG0030 and UNPIN0159CG0240) or (UNPIN2265CG0010) or (UNPIN1599CG0040).
- ATP + GDP -> AMP + ppGpp + H+ in the cytosol. GDP diphosphokinase, encoded by (UNPIN0005CG0960) or (UNPIN0019CG0520) or (UNPIN0031CG0190) or (UNPIN2587CG0010 and UNPIN1070CG0010) or (UNPIN0936CG0050) or (UNPIN0468CG0170).
- ppGpp + H2O -> diphosphate + GDP in the cytosol. guanosine-3',5'-bis(diphosphate) 3'-diphosphatase, encoded by (UNPIN0031CG0190) or (UNPIN2587CG0010 and UNPIN1070CG0010) or (UNPIN0019CG0520) or (UNPIN0250CG0120).
- ATP + GTP -> pppGpp + AMP + H+ in the cytosol. ATP:GTP 3'-pyrophosphotransferase, encoded by (UNPIN0936CG0050) or (UNPIN0005CG0960) or (UNPIN0031CG0190) or (UNPIN0019CG0520) or (UNPIN2587CG0010 and UNPIN1070CG0010) or (UNPIN0468CG0170).
- pppGpp + H2O -> GTP + diphosphate in the cytosol. guanosine-3',5'-bis(diphosphate) 3'-diphosphatase, encoded by (UNPIN2587CG0010 and UNPIN1070CG0010) or (UNPIN0250CG0120) or (UNPIN0019CG0520) or (UNPIN0031CG0190).

Genes: UNPIN0497CG0040, UNPIN2367CG0020, UNPIN0006CG0570, UNPIN0188CG0270, UNPIN0007CG0140, UNPIN0098CG0240, UNPIN1489CG0030, UNPIN1254CG0010, UNPIN0032CG0280, UNPIN0025CG0280, UNPIN0675CG0070, UNPIN0043CG0060, UNPIN0001CG0490, UNPIN1599CG0050, UNPIN0029CG0330, UNPIN0002CG0710, UNPIN0848CG0030, UNPIN0159CG0240, UNPIN2265CG0010, UNPIN1599CG0040, UNPIN0005CG0960, UNPIN0019CG0520, UNPIN0031CG0190, UNPIN2587CG0010, UNPIN1070CG0010, UNPIN0936CG0050, UNPIN0468CG0170, UNPIN0250CG0120